Prephenate biosynthesis in Vibrio scophthalmi

Class: Metabolic intermediate biosynthesis. Proteins placed by automatic annotation (unreviewed entries).

Sub-pathway: prephenate from chorismate
Step 1 of 1: chorismate mutase (EC 5.4.99.5); prephenate dehydrogenase (EC 1.3.1.12). Genes: tyrA (VSVS05_02221, A0A1C7FC85)
  chorismate = prephenate [RHEA:13897]
  prephenate + NAD(+) = 3-(4-hydroxyphenyl)pyruvate + CO2 + NADH [RHEA:13869]
Step 1 of 1: chorismate mutase (EC 5.4.99.5); prephenate dehydratase (EC 4.2.1.51). Genes: pheA (VSVS05_02211, A0A1C7FC77)
  chorismate = prephenate [RHEA:13897]
  prephenate + H(+) = 3-phenylpyruvate + CO2 + H2O [RHEA:21648]
